Organism: Rattus norvegicus (translated from human by orthology)
Evidence: text mining, prediction, high-throughput screens or automatic expansion of pathway diagrams; not curated as such by hand

Text-mined or predicted regulation:
A6JJR8 acts on [this gene product] [NetworKIN; PMID 17570479]
Cdk1 (Cyclin-dependent kinase 1) acts on [this gene product] [NetworKIN; PMID 17570479]
Gsk3b acts on [this gene product] [NetworKIN; PMID 17570479]
Prkca acts on [this gene product] [NetworKIN; PMID 17570479]
Prkdc acts on [this gene product] [NetworKIN; PMID 17570479]
Transcription factors without a cited paper, each regulates transcription of [this gene product]: A0A8I5ZMQ8, Egr1, Ets1, Fos, Foxa1, Gata2, Gata3, Hnf4a, Tal1, Tfap2c [PAZAR, DoRothEA confidence D]; A0A8I5ZPH2, A6KIC0, Hmbox1, Irf2, Tgif2 [ReMap, DoRothEA confidence D]; Cebpb [ENCODE-proximal]; Foxm1 [ARACNe-GTEx, ReMap, DoRothEA confidence C]; Mitf [HOCOMOCO, PAZAR, DoRothEA confidence C]

Target: Anln
Identifier: D4A0V6